# ABC transporters - Mumia qirimensis
KEGG pathway mqr02010
Organism: Mumia qirimensis (Prokaryotes > Bacteria > Actinomycetota > Mumia)
The steps and any description are KEGG's general ones. This genome's genes are matched to them by orthology.
Only part of this genome's gene assignments is listed here.
Class: Environmental Information Processing > Membrane transport

The ATP-binding cassette (ABC) transporters form one of the largest known protein families, and are widespread in bacteria, archaea, and eukaryotes. They couple ATP hydrolysis to active transport of a wide variety of substrates such as ions, sugars, lipids, sterols, peptides, proteins, and drugs. The structure of a prokaryotic ABC transporter usually consists of three components; typically two integral membrane proteins each having six transmembrane segments, two peripheral proteins that bind and hydrolyze ATP, and a periplasmic (or lipoprotein) substrate-binding protein. Many of the genes for the three components form operons as in fact observed in many bacterial and archaeal genomes. On the other hand, in a typical eukaryotic ABC transporter, the membrane spanning protein and the ATP-binding protein are fused, forming a multi-domain protein with the membrane-spanning domain (MSD) and the nucleotide-binding domain (NBD).

## Interactions and regulation (reference wiring, genes placed by orthology)
  Sulfate/Thiosulfate is linked to cysT (relation type not given).
  Orthophosphate is linked to the complex of pstA + pstC + pstS (relation type not given).
  Lipo-oligosaccharide is linked to AB3M34_13445 [nodJ] (relation type not given).
  Oleandomycin is linked to AB3M34_18150 [oleC4] (relation type not given).
  Molybdate is linked to modA (relation type not given).
  Maltose/Maltodextrin is linked to AB3M34_08005 [malE] (relation type not given).
  Betaine/Choline/L-Proline is linked to AB3M34_19685 [opuC] (relation type not given).
  L-Valine/L-Leucine/L-Isoleucine is linked to the complex of AB3M34_09380 [livF] + AB3M34_03790 [livG] + AB3M34_02105 [livH] + AB3M34_02115 [livK] (relation type not given).
  D-Methionine is linked to AB3M34_20690 [metI] (relation type not given).
  Oligopeptide is linked to AB3M34_05535 [oppD] (relation type not given).
  N-Acetyl-D-glucosamine is linked to ngcE (relation type not given).
  Cellobiose is linked to AB3M34_20850 [cebE] (relation type not given).
  Chitobiose is linked to the complex of AB3M34_14500 [dasC] + AB3M34_14495 [dasB] (relation type not given).
  Phospholipid is linked to AB3M34_06625 [mlaD] (relation type not given).
  Coelichelin/Fe-enterobactin is linked to the complex of AB3M34_21045 [fepD] + AB3M34_21040 [fepG] (relation type not given).
  Fe(III)hydroxamate is linked to AB3M34_00770 [fhuD] (relation type not given).
  AI-2/D-Ribose/D-Xylose is linked to AB3M34_02875 [rbsC] (relation type not given).
  Cobalt ion is linked to the complex of cbiQ + AB3M34_14335 [cbiN] (relation type not given).
  Nickel is linked to cbiQ (relation type not given).
  D-Rhamnose is linked to the complex of AB3M34_21425 [rhaQ] + rhaS (relation type not given).

## Genes
  AB3M34_03790: ATP-binding cassette domain-containing protein [K01995]
  AB3M34_09380: ABC transporter ATP-binding protein [K01996]
  AB3M34_02105: branched-chain amino acid ABC transporter permease [K01997]
  AB3M34_02115: ABC transporter substrate-binding protein [K01999]
  cbiQ (AB3M34_14330): cobalt/nickel transport system permease protein [K02008]
  AB3M34_14335: PDGLE domain-containing protein [K02009]
  modA (AB3M34_05825): molybdate transport system substrate-binding protein [K02020]
  pstC (AB3M34_02945): phosphate transport system permease protein [K02037]
  pstA (AB3M34_02940): phosphate transport system permease protein [K02038]
  pstS (AB3M34_02950): phosphate transport system substrate-binding protein [K02040]
  cysT (AB3M34_18045): sulfate/thiosulfate transport system permease protein [K02046]
  AB3M34_06625: MlaD family protein [K02067]
  AB3M34_20690: methionine ABC transporter permease [K02072]
  AB3M34_19685: ABC transporter substrate-binding protein [K05845]
  AB3M34_13445: ABC transporter permease [K09694]
  ftsX (AB3M34_17315): cell division transport system permease protein [K09811]
  ftsE (AB3M34_17320): cell division transport system ATP-binding protein [K09812]
  AB3M34_08005: extracellular solute-binding protein [K10108]
  ngcE (AB3M34_19800): N-acetylglucosamine transport system substrate-binding protein [K10200]
  AB3M34_20850: ABC transporter substrate-binding protein [K10240]
  AB3M34_02875: ABC transporter permease [K10440]
  rhaS (AB3M34_21420): rhamnose transport system substrate-binding protein [K10559]
  AB3M34_21425: ABC transporter permease [K10561]
  AB3M34_05535: ABC transporter ATP-binding protein [K15583]
  cydD (AB3M34_14435): ATP-binding cassette, subfamily C, bacterial CydCD [K16014]
  AB3M34_14495: carbohydrate ABC transporter permease [K17330]
  AB3M34_14500: carbohydrate ABC transporter permease [K17331]
  AB3M34_18150: ATP-binding cassette domain-containing protein [K18232]
  AB3M34_18040: sulfate ABC transporter substrate-binding protein [K23163]
  AB3M34_21045: FecCD family ABC transporter permease [K23186]
  AB3M34_21040: FecCD family ABC transporter permease [K23187]
  AB3M34_00770: ABC transporter substrate-binding protein [K23227]
